Sphingolipid metabolism - Leguminivora glycinivorella (soybean pod borer)
KEGG pathway lgly00600
Organism: Leguminivora glycinivorella (soybean pod borer) (Eukaryotes > Animals > Insects > Lepidoptera)
Derived from the reference map by orthology, which does not show that the pathway is active here.
Class: Metabolism > Lipid metabolism

Sphingosine biosynthesis (module M00099, complete in this genome)
1) Palmitoyl-CoA => 3-Dehydrosphinganine. Palmitoyl-CoA + L-Serine <=> 3-Dehydrosphinganine + CoA + CO2 (R01281, EC 2.3.1.50). Catalysed by serine palmitoyltransferase: Spt-I (125232239), 125233291, 125233484, lace (125233787), 125239864.
2) 3-Dehydrosphinganine => Sphinganine. Sphinganine + NADP+ <=> 3-Dehydrosphinganine + NADPH + H+ (R02978, EC 1.1.1.102). Catalysed by 3-dehydrosphinganine reductase: Kdsr (125229291).
3) Sphinganine => Dihydroceramide. Acyl-CoA + Sphinganine <=> CoA + Dihydroceramide (R06517, EC 2.3.1.291). Catalysed by sphingoid base N-palmitoyltransferase: 125233292, 125236428, 125236539, 125240055.
4) Dihydroceramide => N-Acylsphingosine. Dihydroceramide + 2 Ferrocytochrome b5 + Oxygen + 2 H+ <=> N-Acylsphingosine + 2 Ferricytochrome b5 + 2 H2O (R06519, EC 1.14.19.17). Catalysed by sphingolipid 4-desaturase/C4-monooxygenase: 125230525, ifc (125240377).
5) N-Acylsphingosine => Sphingosine. N-Acylsphingosine + H2O <=> Fatty acid + Sphingosine (R01494, EC 3.5.1.23). Catalysed by alkaline ceramidase: bwa (125225658); neutral ceramidase: CDase (125225752), 125226994.

Sphingosine degradation (module M00100, complete in this genome)
1) Sphingosine => Sphingosine 1-phosphate. Sphingosine + ATP <=> Sphingosine 1-phosphate + ADP (R01926, EC 2.7.1.91). Catalysed by sphingosine kinase: 125231971.
2) Sphingosine 1-phosphate => Ethanolamine phosphate. Sphingosine 1-phosphate <=> Ethanolamine phosphate + Hexadecenal (R06516, EC 4.1.2.27). Catalysed by sphinganine-1-phosphate aldolase: Sply (125224959).

Further reactions
N-Acylsphingosine => Glucosylceramide. UDP-glucose + N-Acylsphingosine <=> UDP + Glucosylceramide (R01497, EC 2.4.1.80). Catalysed by ceramide glucosyltransferase: GlcT (125237753).
Dihydroceramide => Sphinganine. Dihydroceramide + H2O <=> Fatty acid + Sphinganine (R06518, EC 3.5.1.23). Catalysed by neutral ceramidase: CDase, 125226994.
Sphinganine => Sphinganine 1-phosphate. ATP + Sphinganine <=> ADP + Sphinganine 1-phosphate (R02976, EC 2.7.1.91). Catalysed by sphingosine kinase: 125231971.
Sphinganine 1-phosphate => Ethanolamine phosphate. Sphinganine 1-phosphate <=> Ethanolamine phosphate + Hexadecanal (R02464, EC 4.1.2.27). Catalysed by sphinganine-1-phosphate aldolase: Sply.
Sphinganine 1-phosphate => Sphinganine. Sphinganine 1-phosphate + H2O <=> Sphinganine + Orthophosphate (R06520, EC 3.1.3.4). Catalysed by phospholipid phosphatase: 125234424, 125234553, 125234637, 125234674, 125234676, 125234735, 125234736; sphingosine-1-phosphate phosphatase 1: 125225157.
Phytoceramide => Phytosphingosine. Phytoceramide + H2O <=> Fatty acid + Phytosphingosine (R06528, EC 3.5.1.23). Catalysed by neutral ceramidase: CDase, 125226994.
Ceramide 1-phosphate => N-Acylsphingosine. Ceramide 1-phosphate + H2O <=> N-Acylsphingosine + Orthophosphate (R06522, EC 3.1.3.4). Catalysed by phospholipid phosphatase: 125234424, 125234553, 125234637, 125234674, 125234676, 125234735, 125234736; sphingosine-1-phosphate phosphatase 1: 125225157.
N-Acylsphingosine => Ceramide phosphoethanolamine. CDP-ethanolamine + N-Acylsphingosine <=> CMP + Ceramide phosphoethanolamine (R01503, EC 2.7.8.48). Catalysed by ceramide phosphoethanolamine synthase: Cpes (125236923).
Sphingomyelin => N-Acylsphingosine. Sphingomyelin + H2O <=> N-Acylsphingosine + Choline phosphate (R02541, EC 3.1.4.12). Catalysed by sphingomyelin phosphodiesterase: 125225096, 125242572, 125242587; sphingomyelin phosphodiesterase 2: nSMase (125228746); sphingomyelin phosphodiesterase 4: 125228329.
N-Acylsphingosine <=> Sphingomyelin. N-Acylsphingosine + Phosphatidylcholine <=> Sphingomyelin + 1,2-Diacyl-sn-glycerol (R08969, EC 2.7.8.27). Catalysed by sphingomyelin synthase / ceramide phosphoethanolamine synthase / phosphatidylethanolamine phospholipase C: 125228570.
N-Acylsphingosine => Ceramide phosphoethanolamine. Phosphatidylethanolamine + N-Acylsphingosine <=> Ceramide phosphoethanolamine + 1,2-Diacyl-sn-glycerol (R13541, EC 2.7.8.48). Catalysed by sphingomyelin synthase / ceramide phosphoethanolamine synthase / phosphatidylethanolamine phospholipase C: 125228570; ceramide phosphoethanolamine synthase / phosphatidylethanolamine phospholipase C: 125226428.
Sphingosine => N-Acylsphingosine. Acyl-CoA + Sphingosine <=> CoA + N-Acylsphingosine (R01496, EC 2.3.1.291). Catalysed by sphingoid base N-palmitoyltransferase: 125233292, 125236428, 125236539, 125240055.
Glucosylceramide => N-Acylsphingosine. Glucosylceramide + H2O <=> D-Glucose + N-Acylsphingosine (R01498, EC 3.2.1.45). Catalysed by glucosylceramidase: 125229041, 125236289; non-lysosomal glucosylceramidase: 125240344.
Lactosylceramide => Glucosylceramide. Lactosylceramide + H2O <=> Glucosylceramide + D-Galactose (R03355, EC 3.2.1.23). Catalysed by beta-galactosidase: 125228309.
Gangliotriaosylceramide-II3 sulfate => Lactosylceramide sulfate. Gangliotriaosylceramide-II3 sulfate + H2O <=> Lactosylceramide sulfate + N-Acetyl-D-galactosamine (R12963, EC 3.2.1.52). Catalysed by hexosaminidase: Hexo1 (125227058), Hexo2 (125232090), 125233306, 125234806.
Sphingosine 1-phosphate => Sphingosine. Sphingosine 1-phosphate + H2O <=> Sphingosine + Orthophosphate (R06521, EC 3.1.3.4). Catalysed by phospholipid phosphatase: 125234424, 125234553, 125234637, 125234674, 125234676, 125234735, 125234736; sphingosine-1-phosphate phosphatase 1: 125225157.
Globoside => alpha-D-Galactosyl-(1->4)-beta-D-galactosyl-(1->4)-beta-D-glucosyl-(1<->1)-ceramide. alpha-D-Galactosyl-(1->4)-beta-D-galactosyl-(1->4)-beta-D-glucosyl-(1<->1)-ceramide + N-Acetyl-D-galactosamine <=> Globoside + H2O (R04184, EC 3.2.1.52). Catalysed by hexosaminidase: Hexo1, Hexo2, 125233306, 125234806.
D-Galactosyl-N-acetyl-D-galactosaminyl-(N-acetylneuraminyl)-D-galactosyl-D-glucosylceramide => N-Acetyl-D-galactosaminyl-(N-acetylneuraminyl)-D-galactosyl-D-glucosylceramide. D-Galactosyl-N-acetyl-D-galactosaminyl-(N-acetylneuraminyl)-D-galactosyl-D-glucosylceramide + H2O <=> N-Acetyl-D-galactosaminyl-(N-acetylneuraminyl)-D-galactosyl-D-glucosylceramide + D-Galactose (R04633, EC 3.2.1.23). Catalysed by beta-galactosidase: 125228309.
N-Acetyl-D-galactosaminyl-(N-acetylneuraminyl)-D-galactosyl-D-glucosylceramide => GM3. N-Acetyl-D-galactosaminyl-(N-acetylneuraminyl)-D-galactosyl-D-glucosylceramide + H2O <=> GM3 + N-Acetyl-D-galactosamine (R04586, EC 3.2.1.52). Catalysed by hexosaminidase: Hexo1, Hexo2, 125233306, 125234806.
GA1 => GA2. GA1 + H2O <=> GA2 + D-Galactose (R05112, EC 3.2.1.23). Catalysed by beta-galactosidase: 125228309.
GA2 => Lactosylceramide. GA2 + H2O <=> Lactosylceramide + N-Acetyl-D-galactosamine (R03492, EC 3.2.1.52). Catalysed by hexosaminidase: Hexo1, Hexo2, 125233306, 125234806.
D-Glucosylsphingosine => Sphingosine. D-Glucosylsphingosine + H2O <=> D-Glucose + Sphingosine (R13178, EC 3.2.1.45). Catalysed by glucosylceramidase: 125229041, 125236289; non-lysosomal glucosylceramidase: 125240344.

Other genes on the map
Sap-r (125226576): uncharacterized protein LOC125226576 [K12382]

Modules complete in this genome
Sphingosine biosynthesis (M00099)
Sphingosine degradation (M00100)
Ceramide biosynthesis (M00094)
